# Riboflavin metabolism - Allocoleopsis franciscana
KEGG pathway mic00740
Organism: Allocoleopsis franciscana (Prokaryotes > Bacteria > Cyanobacteriota > Allocoleopsis)
The steps and any description are KEGG's general ones. This genome's genes are matched to them by orthology.
Class: Metabolism > Metabolism of cofactors and vitamins

[Riboflavin biosynthesis, plants and bacteria, GTP => riboflavin/FMN/FAD (module M00125, partly present)]
(1) GTP => 2,5-Diamino-6-(5-phospho-D-ribosylamino)pyrimidin-4(3H)-one. GTP + 4 H2O <=> Formate + 2,5-Diamino-6-(5-phospho-D-ribosylamino)pyrimidin-4(3H)-one + 2 Orthophosphate (R00425, EC 3.5.4.25). Catalysed by 3,4-dihydroxy 2-butanone 4-phosphate synthase / GTP cyclohydrolase II: Mic7113_6367.
(2) 2,5-Diamino-6-(5-phospho-D-ribosylamino)pyrimidin-4(3H)-one => 5-Amino-6-(5'-phosphoribosylamino)uracil. 2,5-Diamino-6-(5-phospho-D-ribosylamino)pyrimidin-4(3H)-one + H2O <=> 5-Amino-6-(5'-phosphoribosylamino)uracil + Ammonia (R03459, EC 3.5.4.26). Catalysed by diaminohydroxyphosphoribosylaminopyrimidine deaminase / 5-amino-6-(5-phosphoribosylamino)uracil reductase: Mic7113_1610.
(3) 5-Amino-6-(5'-phosphoribosylamino)uracil => 5-Amino-6-(5'-phospho-D-ribitylamino)uracil. 5-Amino-6-(5'-phospho-D-ribitylamino)uracil + NADP+ <=> 5-Amino-6-(5'-phosphoribosylamino)uracil + NADPH + H+ (R03458, EC 1.1.1.193). Catalysed by diaminohydroxyphosphoribosylaminopyrimidine deaminase / 5-amino-6-(5-phosphoribosylamino)uracil reductase: Mic7113_1610.
(4) 5-Amino-6-(5'-phospho-D-ribitylamino)uracil => 5-Amino-6-(1-D-ribitylamino)uracil. Reaction R07280. No gene is listed for this step.
(5) New starting compound: D-Ribulose 5-phosphate => L-3,4-Dihydroxybutan-2-one 4-phosphate. D-Ribulose 5-phosphate <=> L-3,4-Dihydroxybutan-2-one 4-phosphate + Formate (R07281, EC 4.1.99.12). Catalysed by 3,4-dihydroxy 2-butanone 4-phosphate synthase / GTP cyclohydrolase II: Mic7113_6367.
(6) 5-Amino-6-(1-D-ribitylamino)uracil + L-3,4-Dihydroxybutan-2-one 4-phosphate => 6,7-Dimethyl-8-(D-ribityl)lumazine. 5-Amino-6-(1-D-ribitylamino)uracil + L-3,4-Dihydroxybutan-2-one 4-phosphate <=> 6,7-Dimethyl-8-(D-ribityl)lumazine + 2 H2O + Orthophosphate (R04457, EC 2.5.1.78). Catalysed by 6,7-dimethyl-8-ribityllumazine synthase: Mic7113_1885.
(7) 6,7-Dimethyl-8-(D-ribityl)lumazine => Riboflavin. 2 6,7-Dimethyl-8-(D-ribityl)lumazine <=> Riboflavin + 5-Amino-6-(1-D-ribitylamino)uracil (R00066, EC 2.5.1.9). Catalysed by riboflavin synthase: Mic7113_1222.
(8) Riboflavin => FMN. ATP + Riboflavin <=> ADP + FMN (R00549, EC 2.7.1.26). Catalysed by riboflavin kinase / FMN adenylyltransferase: Mic7113_4702.
(9) FMN => FAD. ATP + FMN <=> Diphosphate + FAD (R00161, EC 2.7.7.2). Catalysed by riboflavin kinase / FMN adenylyltransferase: Mic7113_4702.

[Further reactions]
- Dimethylallyl phosphate + Reduced FMN => Prenylated FMNH2. Dimethylallyl phosphate + Reduced FMN <=> Prenylated FMNH2 + Orthophosphate (R11225, EC 2.5.1.129). Catalysed by flavin prenyltransferase: Mic7113_3808.
- Dimethylallyl diphosphate => Dimethylallyl phosphate. Dimethylallyl diphosphate + H2O <=> Dimethylallyl phosphate + Orthophosphate (R12896, EC 3.6.1.-). Catalysed by ADP-ribose diphosphatase: Mic7113_6203, Mic7113_2726.
